CTP biosynthesis via de novo pathway in Xenorhabdus nematophila ATCC 19061

Class: Pyrimidine metabolism. Proteins placed by automatic annotation (unreviewed entries).

Sub-pathway: UDP from UMP (UMPK route)
Step 1 of 1: UMP kinase (EC 2.7.4.22). Genes: pyrH (XNC1_4005, D3VCJ5)
  UMP + ATP = UDP + ADP [RHEA:24400]

Sub-pathway: CTP from UDP
Step 2 of 2: CTP synthase (glutamine hydrolyzing) (EC 6.3.4.2). Genes: pyrG (XNC1_0879, D3VKJ8)
  UTP + L-glutamine + ATP + H2O = CTP + L-glutamate + ADP + phosphate + 2 H(+) [RHEA:26426]
  L-glutamine + H2O = L-glutamate + NH4(+) [RHEA:15889]
  UTP + NH4(+) + ATP = CTP + ADP + phosphate + 2 H(+) [RHEA:16597]
